One subsystem of EMBL GEMs Siphonobacter aquaeclarae DSM 21668, a genome-scale metabolic model of Siphonobacter aquaeclarae DSM 21668: 93 reactions and 17 genes.
The model file names no subsystems; reactions are grouped by the subsystem or pathway that their identifiers have in BiGG, VMH, KEGG or MetaCyc, so a group may be only a fragment of its pathway.

1. Acyl-(acyl carrier protein):phosphate acyltransferase (C12:0)
   Dodecanoyl-ACP (n-C12:0ACP) + H+ + Phosphate → Acyl carrier protein + Dodecanoly-phosphate (n-C12:0)  (cytosol)
   Genes: WP_093208125.1

2. Acyl-phosphate:glycerol-3-phosphate acyltransferase (C12:0)
   Dodecanoly-phosphate (n-C12:0) + Glycerol 3-phosphate → 1-dodecanoyl-sn-glycerol 3-phosphate + H+ + Phosphate  (cytosol)
   Genes: WP_093207683.1

3. 1-tetradecanoyl-sn-glycerol 3-phosphate O-acyltransferase (n-C12:0), EC 2.3.1.51
   1-dodecanoyl-sn-glycerol 3-phosphate + Dodecanoyl-ACP (n-C12:0ACP) → Acyl carrier protein + 1,2-didodecanoyl-sn-glycerol 3-phosphate  (cytosol)
   Genes: WP_093207896.1

4. CDP-diacylglycerol synthetase (n-C12:0), EC 2.7.7.41
   CTP + H+ + 1,2-didodecanoyl-sn-glycerol 3-phosphate → CDP-1,2-didodecanoylglycerol + Diphosphate  (cytosol)
   Genes: WP_093201463.1 or WP_093205342.1

5. Phosphatidylglycerol synthase (n-C12:0), EC 2.7.8.5
   CDP-1,2-didodecanoylglycerol + Glycerol 3-phosphate → CMP + H+ + Phosphatidylglycerophosphate (didodecanoyl, n-C12:0)  (cytosol)

6. Phosphatidylserine syntase (n-C12:0), EC 2.7.8.8
   CDP-1,2-didodecanoylglycerol + L-Serine → CMP + H+ + Phosphatidylserine (didodecanoyl, n-C12:0)  (cytosol)
   Genes: WP_093204870.1

7. Phosphatidylserine decarboxylase (n-C12:0), EC 4.1.1.65
   H+ + Phosphatidylserine (didodecanoyl, n-C12:0) → CO2 + Phosphatidylethanolamine (didodecanoyl, n-C12:0)  (cytosol)
   Genes: WP_093201364.1

8. Acyl-(acyl carrier protein):phosphate acyltransferase (C14:0)
   H+ + Myristoyl-ACP (n-C14:0ACP) + Phosphate → Acyl carrier protein + Tetradecanoyl-phosphate (n-C14:0)  (cytosol)
   Genes: WP_093208125.1

9. Acyl-phosphate:glycerol-3-phosphate acyltransferase (C14:0)
   Glycerol 3-phosphate + Tetradecanoyl-phosphate (n-C14:0) → 1-tetradecanoyl-sn-glycerol 3-phosphate + H+ + Phosphate  (cytosol)
   Genes: WP_093207683.1

10. 1-tetradecanoyl-sn-glycerol 3-phosphate O-acyltransferase (n-C14:0), EC 2.3.1.51
   1-tetradecanoyl-sn-glycerol 3-phosphate + Myristoyl-ACP (n-C14:0ACP) → Acyl carrier protein + 1,2-ditetradecanoyl-sn-glycerol 3-phosphate  (cytosol)
   Genes: WP_093207896.1

11. CDP-diacylglycerol synthetase (n-C14:0), EC 2.7.7.41
   CTP + H+ + 1,2-ditetradecanoyl-sn-glycerol 3-phosphate → CDP-1,2-ditetradecanoylglycerol + Diphosphate  (cytosol)
   Genes: WP_093201463.1 or WP_093205342.1

12. Phosphatidylserine syntase (n-C14:0)
   CDP-1,2-ditetradecanoylglycerol + L-Serine → CMP + H+ + Phosphatidylserine (ditetradecanoyl, n-C14:0)  (cytosol)
   Genes: WP_093204870.1

13. Phosphatidylserine decarboxylase (n-C14:0)
   H+ + Phosphatidylserine (ditetradecanoyl, n-C14:0) → CO2 + Phosphatidylethanolamine (ditetradecanoyl, n-C14:0)  (cytosol)
   Genes: WP_093201364.1

14. Phosphatidate phosphatase (n-C14:0)
   H2O + 1,2-ditetradecanoyl-sn-glycerol 3-phosphate → 1,2-Diacyl-sn-glycerol (ditetradecanoyl, n-C14:0) + Phosphate  (cytosol)

15. Diacylglycerol kinase (n-C14:0)
   1,2-Diacyl-sn-glycerol (ditetradecanoyl, n-C14:0) + ATP → ADP + H+ + 1,2-ditetradecanoyl-sn-glycerol 3-phosphate  (cytosol)
   Genes: WP_093204389.1

16. Acyl-(acyl carrier protein):phosphate acyltransferase (C14:1)
   H+ + Phosphate + Cis-tetradec-7-enoyl-[acyl-carrier protein] (n-C14:1) → Acyl carrier protein + Tetradecanoyl-phosphate (n-C14:1)  (cytosol)
   Genes: WP_093208125.1

17. Acyl-phosphate:glycerol-3-phosphate acyltransferase (C14:1)
   Glycerol 3-phosphate + Tetradecanoyl-phosphate (n-C14:1) → 1-tetradec-7-enoyl-sn-glycerol 3-phosphate + H+ + Phosphate  (cytosol)
   Genes: WP_093207683.1

18. 1-tetradec-7-enoyl-sn-glycerol 3-phosphate O-acyltransferase (n-C14:1), EC 2.3.1.51
   1-tetradec-7-enoyl-sn-glycerol 3-phosphate + Cis-tetradec-7-enoyl-[acyl-carrier protein] (n-C14:1) → Acyl carrier protein + 1,2-ditetradec-7-enoyl-sn-glycerol 3-phosphate  (cytosol)

19. CDP-diacylglycerol synthetase (n-C14:1), EC 2.7.7.41
   CTP + H+ + 1,2-ditetradec-7-enoyl-sn-glycerol 3-phosphate → CDP-1,2-ditetradec-7-enoylglycerol + Diphosphate  (cytosol)
   Genes: WP_093205342.1

20. Phosphatidylserine syntase (n-C14:1)
   CDP-1,2-ditetradec-7-enoylglycerol + L-Serine → CMP + H+ + Phosphatidylserine (ditetradec-7-enoyl, n-C14:1)  (cytosol)
   Genes: WP_093204870.1

21. Phosphatidylserine decarboxylase (n-C14:1)
   H+ + Phosphatidylserine (ditetradec-7-enoyl, n-C14:1) → CO2 + Phosphatidylethanolamine (ditetradec-7-enoyl, n-C14:1)  (cytosol)
   Genes: WP_093201364.1

22. Acyl-(acyl carrier protein):phosphate acyltransferase (C16:0)
   H+ + Palmitoyl-ACP (n-C16:0ACP) + Phosphate → Acyl carrier protein + Hexadecanoyl-phosphate (n-C16:0)  (cytosol)
   Genes: WP_093208125.1

23. Acyl-phosphate:glycerol-3-phosphate acyltransferase (C16:0)
   Glycerol 3-phosphate + Hexadecanoyl-phosphate (n-C16:0) → 1-hexadecanoyl-sn-glycerol 3-phosphate + H+ + Phosphate  (cytosol)
   Genes: WP_093207683.1

24. 1-hexadecanoyl-sn-glycerol 3-phosphate O-acyltransferase (n-C16:0), EC 2.3.1.51
   1-hexadecanoyl-sn-glycerol 3-phosphate + Palmitoyl-ACP (n-C16:0ACP) → Acyl carrier protein + 1,2-dihexadecanoyl-sn-glycerol 3-phosphate  (cytosol)
   Genes: WP_093207896.1

25. CDP-diacylglycerol synthetase (n-C16:0), EC 2.7.7.41
   CTP + H+ + 1,2-dihexadecanoyl-sn-glycerol 3-phosphate → CDP-1,2-dihexadecanoylglycerol + Diphosphate  (cytosol)
   Genes: WP_093201463.1 or WP_093205342.1

26. CDPPT160
   CDP-1,2-dihexadecanoylglycerol + Myo-Inositol → CMP + H+ + Phosphatidyl 1D myo inositol  (cytosol)

27. Phosphatidylserine syntase (n-C16:0), EC 2.7.8.8
   CDP-1,2-dihexadecanoylglycerol + L-Serine → CMP + H+ + Phosphatidylserine (dihexadecanoyl, n-C16:0)  (cytosol)
   Genes: WP_093204870.1

28. Phosphatidylserine decarboxylase (n-C16:0), EC 4.1.1.65
   H+ + Phosphatidylserine (dihexadecanoyl, n-C16:0) → CO2 + Phosphatidylethanolamine (dihexadecanoyl, n-C16:0)  (cytosol)
   Genes: WP_093201364.1

29. Phosphatidate phosphatase (n-C16:0), EC 3.1.3.4
   H2O + 1,2-dihexadecanoyl-sn-glycerol 3-phosphate → 1,2-Diacyl-sn-glycerol (dihexadecanoyl, n-C16:0) + Phosphate  (cytosol)
   Genes: WP_093197280.1

30. Diacylglycerol kinase (n-C16:0), EC 2.7.1.107
   1,2-Diacyl-sn-glycerol (dihexadecanoyl, n-C16:0) + ATP → ADP + H+ + 1,2-dihexadecanoyl-sn-glycerol 3-phosphate  (cytosol)
   Genes: WP_093204389.1

31. Acyl-(acyl carrier protein):phosphate acyltransferase (C16:1)
   H+ + Cis-hexadec-9-enoyl-[acyl-carrier protein] (n-C16:1) + Phosphate → Acyl carrier protein + Hexadecanoyl-phosphate (n-C16:1)  (cytosol)
   Genes: WP_093208125.1

32. Acyl-phosphate:glycerol-3-phosphate acyltransferase (C16:1)
   Glycerol 3-phosphate + Hexadecanoyl-phosphate (n-C16:1) → 1-hexadec-9-enoyl-sn-glycerol 3-phosphate + H+ + Phosphate  (cytosol)
   Genes: WP_093207683.1

33. 1-hexadec-7-enoyl-sn-glycerol 3-phosphate O-acyltransferase (n-C16:1), EC 2.3.1.51
   1-hexadec-9-enoyl-sn-glycerol 3-phosphate + Cis-hexadec-9-enoyl-[acyl-carrier protein] (n-C16:1) → Acyl carrier protein + 1,2-dihexadec-9-enoyl-sn-glycerol 3-phosphate  (cytosol)
   Genes: WP_093207896.1

34. CDP-diacylglycerol synthetase (n-C16:1), EC 2.7.7.41
   CTP + H+ + 1,2-dihexadec-9-enoyl-sn-glycerol 3-phosphate → CDP-1,2-dihexadec-9-enoylglycerol + Diphosphate  (cytosol)
   Genes: WP_093201463.1 or WP_093205342.1

35. Phosphatidylserine syntase (n-C16:1), EC 2.7.8.8
   CDP-1,2-dihexadec-9-enoylglycerol + L-Serine → CMP + H+ + Phosphatidylserine (dihexadec-9-enoyl, n-C16:1)  (cytosol)
   Genes: WP_093204870.1

36. Phosphatidylserine decarboxylase (n-C16:1), EC 4.1.1.65
   H+ + Phosphatidylserine (dihexadec-9-enoyl, n-C16:1) → CO2 + Phosphatidylethanolamine (dihexadec-9enoyl, n-C16:1)  (cytosol)
   Genes: WP_093201364.1

37. Acyl-(acyl carrier protein):phosphate acyltransferase (C18:0)
   H+ + Octadecanoyl-ACP (n-C18:0ACP) + Phosphate → Acyl carrier protein + Octadecanoyl-phosphate (n-C18:0)  (cytosol)
   Genes: WP_093208125.1

38. Acyl-phosphate:glycerol-3-phosphate acyltransferase (C18:0)
   Glycerol 3-phosphate + Octadecanoyl-phosphate (n-C18:0) → 1-octadecanoyl-sn-glycerol 3-phosphate + H+ + Phosphate  (cytosol)
   Genes: WP_093207683.1

39. 1-octadecanoyl-sn-glycerol 3-phosphate O-acyltransferase (n-C18:0), EC 2.3.1.51
   1-octadecanoyl-sn-glycerol 3-phosphate + Octadecanoyl-ACP (n-C18:0ACP) → Acyl carrier protein + 1,2-dioctadecanoyl-sn-glycerol 3-phosphate  (cytosol)
   Genes: WP_093207896.1

40. CDP-diacylglycerol synthetase (n-C18:0), EC 2.7.7.41
   CTP + H+ + 1,2-dioctadecanoyl-sn-glycerol 3-phosphate → CDP-1,2-dioctadecanoylglycerol + Diphosphate  (cytosol)
   Genes: WP_093201463.1 or WP_093205342.1

41. Phosphatidylserine syntase (n-C18:0), EC 2.7.8.8
   CDP-1,2-dioctadecanoylglycerol + L-Serine → CMP + H+ + Phosphatidylserine (dioctadecanoyl, n-C18:0)  (cytosol)
   Genes: WP_093204870.1

42. Phosphatidylserine decarboxylase (n-C18:0), EC 4.1.1.65
   H+ + Phosphatidylserine (dioctadecanoyl, n-C18:0) → CO2 + Phosphatidylethanolamine (dioctadecanoyl, n-C18:0)  (cytosol)
   Genes: WP_093201364.1

43. Acyl-(acyl carrier protein):phosphate acyltransferase (C18:1)
   H+ + Cis-octadec-11-enoyl-[acyl-carrier protein] (n-C18:1) + Phosphate → Acyl carrier protein + Octadecanoyl-phosphate (n-C18:1)  (cytosol)
   Genes: WP_093208125.1

44. Acyl-phosphate:glycerol-3-phosphate acyltransferase (C18:1)
   Glycerol 3-phosphate + Octadecanoyl-phosphate (n-C18:1) → 1-octadec-11-enoyl-sn-glycerol 3-phosphate + H+ + Phosphate  (cytosol)
   Genes: WP_093207683.1

45. 1-octadec-7-enoyl-sn-glycerol 3-phosphate O-acyltransferase (n-C18:1), EC 2.3.1.51
   1-octadec-11-enoyl-sn-glycerol 3-phosphate + Cis-octadec-11-enoyl-[acyl-carrier protein] (n-C18:1) → Acyl carrier protein + 1,2-dioctadec-11-enoyl-sn-glycerol 3-phosphate  (cytosol)
   Genes: WP_093207896.1

46. CDP-diacylglycerol synthetase (n-C18:1), EC 2.7.7.41
   CTP + H+ + 1,2-dioctadec-11-enoyl-sn-glycerol 3-phosphate → CDP-1,2-dioctadec-11-enoylglycerol + Diphosphate  (cytosol)
   Genes: WP_093201463.1 or WP_093205342.1

47. Phosphatidylserine syntase (n-C18:1), EC 2.7.8.8
   CDP-1,2-dioctadec-11-enoylglycerol + L-Serine → CMP + H+ + Phosphatidylserine (dioctadec-11-enoyl, n-C18:1)  (cytosol)
   Genes: WP_093204870.1

48. Phosphatidylserine decarboxylase (n-C18:1), EC 4.1.1.65
   H+ + Phosphatidylserine (dioctadec-11-enoyl, n-C18:1) → CO2 + Phosphatidylethanolamine (dioctadec-11-enoyl, n-C18:1)  (cytosol)
   Genes: WP_093201364.1

49. Phosphatidate phosphatase (n-C18:1)
   H2O + 1,2-dioctadec-11-enoyl-sn-glycerol 3-phosphate → 1,2-Diacyl-sn-glycerol (dioctadec-11-enoyl, n-C18:1) + Phosphate  (cytosol)

50. Diacylglycerol kinase (n-C18:1)
   1,2-Diacyl-sn-glycerol (dioctadec-11-enoyl, n-C18:1) + ATP → ADP + H+ + 1,2-dioctadec-11-enoyl-sn-glycerol 3-phosphate  (cytosol)
   Genes: WP_093204389.1

51. Diacylglycerol kinase (n-C12:0)
   1,2-Diacyl-sn-glycerol (didodecanoyl, n-C12:0) + ATP → ADP + H+ + 1,2-didodecanoyl-sn-glycerol 3-phosphate  (cytosol)
   Genes: WP_093204389.1

52. Diacylglycerol kinase (n-C14:1)
   1,2-Diacyl-sn-glycerol (ditetradec-7-enoyl, n-C14:1) + ATP → ADP + H+ + 1,2-ditetradec-7-enoyl-sn-glycerol 3-phosphate  (cytosol)
   Genes: WP_093204389.1

53. Diacylglycerol kinase (n-C16:1)
   1,2-Diacyl-sn-glycerol (dihexadec-9-enoyl, n-C16:1) + ATP → ADP + H+ + 1,2-dihexadec-9-enoyl-sn-glycerol 3-phosphate  (cytosol)
   Genes: WP_093204389.1

54. Lysophospholipase L2 (2-acylglycerophosphoethanolamine, n-C14:1)
   2-Acyl-sn-glycero-3-phosphoethanolamine (n-C14:1) + H2O → Sn-Glycero-3-phosphoethanolamine + H+ + Tetradecenoate (n-C14:1)  (cytosol)

55. Glycerophosphodiester phosphodiesterase (Glycerophosphoethanolamine), EC 3.1.4.46
   Sn-Glycero-3-phosphoethanolamine + H2O → Ethanolamine + Glycerol 3-phosphate + H+  (cytosol)
   Genes: WP_093197107.1 or WP_093200513.1 or WP_093205815.1 or WP_093207079.1

56. Glycerol-3-phosphate acyltransferase (C12:0), EC 2.3.1.15
   Dodecanoyl-ACP (n-C12:0ACP) + Glycerol 3-phosphate → 1-dodecanoyl-sn-glycerol 3-phosphate + Acyl carrier protein  (cytosol)
   Genes: WP_093208125.1

57. Glycerol-3-phosphate acyltransferase (C14:0), EC 2.3.1.15
   Glycerol 3-phosphate + Myristoyl-ACP (n-C14:0ACP) → 1-tetradecanoyl-sn-glycerol 3-phosphate + Acyl carrier protein  (cytosol)
   Genes: WP_093208125.1

58. Glycerol-3-phosphate acyltransferase (C16:0), EC 2.3.1.15
   Glycerol 3-phosphate + Palmitoyl-ACP (n-C16:0ACP) → 1-hexadecanoyl-sn-glycerol 3-phosphate + Acyl carrier protein  (cytosol)
   Genes: WP_093204227.1 or WP_093208125.1

59. Glycerol-3-phosphate acyltransferase (C16:1), EC 2.3.1.15
   Glycerol 3-phosphate + Cis-hexadec-9-enoyl-[acyl-carrier protein] (n-C16:1) → 1-hexadec-9-enoyl-sn-glycerol 3-phosphate + Acyl carrier protein  (cytosol)
   Genes: WP_093204227.1 or WP_093208125.1

60. Glycerol-3-phosphate acyltransferase (C18:0), EC 2.3.1.15
   Glycerol 3-phosphate + Octadecanoyl-ACP (n-C18:0ACP) → 1-octadecanoyl-sn-glycerol 3-phosphate + Acyl carrier protein  (cytosol)
   Genes: WP_093204227.1 or WP_093208125.1

61. Glycerol-3-phosphate acyltransferase (C18:1), EC 2.3.1.15
   Glycerol 3-phosphate + Cis-octadec-11-enoyl-[acyl-carrier protein] (n-C18:1) → 1-octadec-11-enoyl-sn-glycerol 3-phosphate + Acyl carrier protein  (cytosol)
   Genes: WP_093204227.1 or WP_093208125.1

62. Glycerol-3-phosphate dehydrogenase (NAD), EC 1.1.1.94
   Glycerol 3-phosphate + NAD+ ⇌ Dihydroxyacetone phosphate + H+ + NADH  (cytosol)
   Genes: WP_093200622.1 or WP_093207356.1

63. 2-acyl-glycerophospho-glycerol acyltransferase (n-C14:1)
   2-Acyl-sn-glycero-3-phosphoglycerol (n-C14:1) + ATP + Tetradecenoate (n-C14:1) → AMP + Phosphatidylglycerol (ditetradec-7-enoyl, n-C14:1) + Diphosphate  (cytosol)

64. Lysophospholipase L2 (2-acylglycerophosphoethanolamine, n-C16:0), EC 3.1.1.5
   2-Acyl-sn-glycero-3-phosphoethanolamine (n-C16:0) + H2O → Sn-Glycero-3-phosphoethanolamine + H+ + Hexadecanoate (n-C16:0)  (cytosol)
   Genes: WP_093203333.1

65. Lysophospholipase L2 (2-acylglycerophosphoethanolamine, n-C16:1)
   2-Acyl-sn-glycero-3-phosphoethanolamine (n-C16:1) + H2O → Sn-Glycero-3-phosphoethanolamine + H+ + Hexadecenoate (n-C16:1)  (cytosol)

66. Lysophospholipase L2 (2-acylglycerophosphoethanolamine, n-C18:0), EC 3.1.1.5
   2-Acyl-sn-glycero-3-phosphoethanolamine (n-C18:0) + H2O → Sn-Glycero-3-phosphoethanolamine + H+ + Octadecanoate (n-C18:0)  (cytosol)
   Genes: WP_093203333.1

67. Lysophospholipase L2 (2-acylglycerophosphoglycerol, n-C12:0)
   2-Acyl-sn-glycero-3-phosphoglycerol (n-C12:0) + H2O → Dodecanoate (n-C12:0) + Glycerophosphoglycerol + H+  (cytosol)

68. 2-acyl-glycerophospho-glycerol acyltransferase (n-C12:0)
   2-Acyl-sn-glycero-3-phosphoglycerol (n-C12:0) + ATP + Dodecanoate (n-C12:0) → AMP + Phosphatidylglycerol (didodecanoyl, n-C12:0) + Diphosphate  (cytosol)

69. Glycerophosphodiester phosphodiesterase (Glycerophosphoglycerol), EC 3.1.4.46
   Glycerophosphoglycerol + H2O → Glycerol + Glycerol 3-phosphate + H+  (cytosol)
   Genes: WP_093200513.1 or WP_093205815.1 or WP_093207079.1

70. Phosphatidate phosphatase (periplasmic, n-C12:0)
   H2O + 1,2-didodecanoyl-sn-glycerol 3-phosphate → 1,2-Diacyl-sn-glycerol (didodecanoyl, n-C12:0) + Phosphate  (periplasm)

71. Phosphatidate phosphatase (periplasmic, n-C14:1)
   H2O + 1,2-ditetradec-7-enoyl-sn-glycerol 3-phosphate → 1,2-Diacyl-sn-glycerol (ditetradec-7-enoyl, n-C14:1) + Phosphate  (periplasm)

72. Phosphatidate phosphatase (periplasmic, n-C16:1)
   H2O + 1,2-dihexadec-9-enoyl-sn-glycerol 3-phosphate → 1,2-Diacyl-sn-glycerol (dihexadec-9-enoyl, n-C16:1) + Phosphate  (periplasm)

73. Phosphatidylglycerol phosphate phosphatase (periplasm, n-C14:0), EC 3.1.3.27
   H2O + Phosphatidylglycerophosphate (didodecanoyl, n-C12:0) → Phosphatidylglycerol (didodecanoyl, n-C12:0) + Phosphate  (periplasm)

74. Phospholipase A1 (phosphatidylglycerol, n-C12:0) (periplasm)
   H2O + Phosphatidylglycerol (didodecanoyl, n-C12:0) → 2-Acyl-sn-glycero-3-phosphoglycerol (n-C12:0) + Dodecanoate (n-C12:0) + H+  (periplasm)

75. Phospholipase A1 (phosphatidylethanolamine, n-C14:1) (periplasm)
   H2O + Phosphatidylethanolamine (ditetradec-7-enoyl, n-C14:1) → 2-Acyl-sn-glycero-3-phosphoethanolamine (n-C14:1) + H+ + Tetradecenoate (n-C14:1)  (periplasm)

76. Phospholipase A1 (phosphatidylethanolamine, n-C16:0) (periplasm), EC 3.1.1.32
   H2O + Phosphatidylethanolamine (dihexadecanoyl, n-C16:0) → 2-Acyl-sn-glycero-3-phosphoethanolamine (n-C16:0) + H+ + Hexadecanoate (n-C16:0)  (periplasm)

77. Phospholipase A1 (phosphatidylethanolamine, n-C16:1) (periplasm)
   H2O + Phosphatidylethanolamine (dihexadec-9enoyl, n-C16:1) → 2-Acyl-sn-glycero-3-phosphoethanolamine (n-C16:1) + H+ + Hexadecenoate (n-C16:1)  (periplasm)

78. Phospholipase A1 (phosphatidylethanolamine, n-C18:0) (periplasm), EC 3.1.1.32
   H2O + Phosphatidylethanolamine (dioctadecanoyl, n-C18:0) → 2-Acyl-sn-glycero-3-phosphoethanolamine (n-C18:0) + H+ + Octadecanoate (n-C18:0)  (periplasm)

79. Phospholipase A1 (phosphatidylglycerol, n-C14:1) (periplasm)
   H2O + Phosphatidylglycerol (ditetradec-7-enoyl, n-C14:1) → 2-Acyl-sn-glycero-3-phosphoglycerol (n-C14:1) + H+ + Tetradecenoate (n-C14:1)  (periplasm)

80. Phospholipase A2 (phosphatidate, n-C14:0) (periplasm), EC 3.1.1.4
   H2O + 1,2-ditetradecanoyl-sn-glycerol 3-phosphate → 1-tetradecanoyl-sn-glycerol 3-phosphate + H+ + Tetradecanoate (n-C14:0)  (periplasm)

81. Lysophospholipase L1 (2-acylglycerophosphotidate, n-C14:0) (periplasm), EC 3.1.1.5
   1-tetradecanoyl-sn-glycerol 3-phosphate + H2O → Glycerol 3-phosphate + H+ + Tetradecanoate (n-C14:0)  (periplasm)

82. Phospholipase A2 (phosphatidate, n-C16:0) (periplasm), EC 3.1.1.4
   H2O + 1,2-dihexadecanoyl-sn-glycerol 3-phosphate → 1-hexadecanoyl-sn-glycerol 3-phosphate + H+ + Hexadecanoate (n-C16:0)  (periplasm)

83. Lysophospholipase L1 (2-acylglycerophosphotidate, n-C16:0) (periplasm), EC 3.1.1.5
   1-hexadecanoyl-sn-glycerol 3-phosphate + H2O → Glycerol 3-phosphate + H+ + Hexadecanoate (n-C16:0)  (periplasm)

84. Phospholipase A2 (phosphatidate, n-C18:0) (periplasm), EC 3.1.1.4
   H2O + 1,2-dioctadecanoyl-sn-glycerol 3-phosphate → 1-octadecanoyl-sn-glycerol 3-phosphate + H+ + Octadecanoate (n-C18:0)  (periplasm)

85. Lysophospholipase L1 (2-acylglycerophosphotidate, n-C18:0) (periplasm), EC 3.1.1.5
   1-octadecanoyl-sn-glycerol 3-phosphate + H2O → Glycerol 3-phosphate + H+ + Octadecanoate (n-C18:0)  (periplasm)

86. Phospholipase A2 (phosphatidate, n-C18:1) (periplasm)
   H2O + 1,2-dioctadec-11-enoyl-sn-glycerol 3-phosphate → 1-octadec-11-enoyl-sn-glycerol 3-phosphate + H+ + Octadecenoate (n-C18:1)  (periplasm)

87. Lysophospholipase L1 (2-acylglycerophosphotidate, n-C18:1) (periplasm)
   1-octadec-11-enoyl-sn-glycerol 3-phosphate + H2O → Glycerol 3-phosphate + H+ + Octadecenoate (n-C18:1)  (periplasm)

88. Phospholipase A2 (phosphatidylethanolamine, n-C12:0) (periplasm)
   H2O + Phosphatidylethanolamine (didodecanoyl, n-C12:0) → 1-Acyl-sn-glycero-3-phosphoethanolamine (n-C12:0) + Dodecanoate (n-C12:0) + H+  (periplasm)

89. Lysophospholipase L1 (2-acylglycerophosphoethanolamine, n-C12:0) (periplasm)
   1-Acyl-sn-glycero-3-phosphoethanolamine (n-C12:0) + H2O → Dodecanoate (n-C12:0) + Sn-Glycero-3-phosphoethanolamine + H+  (periplasm)

90. Phospholipase A2 (phosphatidylethanolamine, n-C14:0) (periplasm)
   H2O + Phosphatidylethanolamine (ditetradecanoyl, n-C14:0) → 1-Acyl-sn-glycero-3-phosphoethanolamine (n-C14:0) + H+ + Tetradecanoate (n-C14:0)  (periplasm)

91. Lysophospholipase L1 (2-acylglycerophosphoethanolamine, n-C14:0) (periplasm)
   1-Acyl-sn-glycero-3-phosphoethanolamine (n-C14:0) + H2O → Sn-Glycero-3-phosphoethanolamine + H+ + Tetradecanoate (n-C14:0)  (periplasm)

92. Phospholipase A2 (phosphatidylethanolamine, n-C18:1) (periplasm)
   H2O + Phosphatidylethanolamine (dioctadec-11-enoyl, n-C18:1) → 1-Acyl-sn-glycero-3-phosphoethanolamine (n-C18:1) + H+ + Octadecenoate (n-C18:1)  (periplasm)

93. Lysophospholipase L1 (2-acylglycerophosphoethanolamine, n-C18:1) (periplasm)
   1-Acyl-sn-glycero-3-phosphoethanolamine (n-C18:1) + H2O → Sn-Glycero-3-phosphoethanolamine + H+ + Octadecenoate (n-C18:1)  (periplasm)

Genes: WP_093208125.1, WP_093207896.1, WP_093207683.1, WP_093204389.1, WP_093201463.1, WP_093205342.1, WP_093204227.1, WP_093200622.1, WP_093207356.1, WP_093197107.1, WP_093200513.1, WP_093205815.1, WP_093207079.1, WP_093203333.1, WP_093197280.1, WP_093201364.1, WP_093204870.1

Subsystem: Glycerophospholipid metabolism